L-alanine degradation via dehydrogenase pathway in Streptomyces asoensis

Class: Amino-acid degradation. Proteins placed by automatic annotation (unreviewed entries).

Sub-pathway: NH(3) and pyruvate from L-alanine
Step 1 of 1: alanine dehydrogenase (EC 1.4.1.1). Genes: ald (G9272_11080, A0A6M4WJH3)
  L-alanine + NAD(+) + H2O = pyruvate + NH4(+) + NADH + H(+) [RHEA:18405]
